Coenzyme A biosynthesis in Spiribacter aquaticus

Class: Cofactor biosynthesis. Proteins placed by automatic annotation (unreviewed entries).

Sub-pathway: CoA from (R)-pantothenate
Step 1 of 5: pantothenate kinase (EC 2.7.1.33). Genes: coaX (FPL11_00110, A0A557RLU2)
  (R)-pantothenate + ATP = (R)-4'-phosphopantothenate + ADP + H(+) [RHEA:16373]
Step 3 of 5: phosphopantothenoylcysteine decarboxylase (EC 4.1.1.36); phosphopantothenate--cysteine ligase (CTP) (EC 6.3.2.5). Genes: coaBC (FPL11_02180, A0A557RMW8)
  N-[(R)-4-phosphopantothenoyl]-L-cysteine + H(+) = (R)-4'-phosphopantetheine + CO2 [RHEA:16793]
  (R)-4'-phosphopantothenate + L-cysteine + CTP = N-[(R)-4-phosphopantothenoyl]-L-cysteine + CMP + diphosphate + H(+) [RHEA:19397]
Step 4 of 5: pantetheine-phosphate adenylyltransferase (EC 2.7.7.3). Genes: coaD (FPL11_02225, A0A557RMV9)
  (R)-4'-phosphopantetheine + ATP + H(+) = 3'-dephospho-CoA + diphosphate [RHEA:19801]
Step 5 of 5: dephospho-CoA kinase (EC 2.7.1.24). Genes: coaE (FPL11_07390, A0A557RH32)
  3'-dephospho-CoA + ATP = ADP + CoA + H(+) [RHEA:18245]
